Organism: Lepidopterella palustris CBS 459.81. Proteins placed by automatic annotation (unreviewed entries).

Sub-pathway: FMN from riboflavin (ATP route)
Step 1 of 1: riboflavin kinase (EC 2.7.1.26). Genes: K432DRAFT_327355 (A0A8E2EBH5)
  riboflavin + ATP = FMN + ADP + H(+) [RHEA:14357]

Pathway: FMN biosynthesis (cofactor biosynthesis) in Lepidopterella palustris CBS 459.81.
